Organism: Escherichia coli HS
Category: Metabolite Pathway / Metabolic
Propagated by homology from SMP0000815

Reactions among these elements
1. L-Glutamic γ-semialdehyde <=> 1-Pyrroline-5-carboxylic acid
2. 1-Pyrroline-5-carboxylic acid + Hydrogen Ion + NADPH => NADP + L-Proline; catalysed by pyrroline-5-carboxylate reductase, Pyrroline-5-carboxylate reductase

Proteins
Gamma-glutamyl phosphate reductase; Pyrroline-5-carboxylate reductase; Bifunctional protein putA; Glutamate 5-kinase; Glutamate/aspartate transport ATP-binding protein gltL; Glutamate/aspartate transport system permease protein gltK; Glutamate/aspartate transport system permease protein gltJ; Glutamate/aspartate periplasmic-binding protein

Genes in the diagram
proA, proC, putA, proB, gltL, gltK, gltJ, gltI

Compounds and other labels in the diagram
1-Pyrroline-5-carboxylic acid; Adenosine diphosphate; Adenosine triphosphate; Hydrogen Ion; L-Glutamic acid; L-Glutamic acid 5-phosphate; L-Glutamic γ-semialdehyde; L-Proline; NAD; NADH; NADP; NADPH; Phosphate; Ubiquinol-1; Ubiquinone-1; Water

Description
The creation of L-proline in E. coli starts with L-glutamic acid being phosphorylated through an ATP driven glutamate 5-kinase resulting in a L-glutamic acid 5-phosphate. This compound is then reduced through an NADPH driven gamma glutamyl phosphate reductase resulting in the release of a phosphate, an NADP and a L-glutamic gamma-semialdehyde. L-glutamic gamma-semialdehyde is dehydrated spontaneously, resulting in a release of water,hydrogen ion and 1-Pyrroline-5-carboxylic acid. The latter compound is reduced by an NADPH driven pyrroline-5-carboxylate reductase which is then reduced to L-proline. L-proline works as a repressor of the pyrroline-5-carboxylate reductase enzyme and glutamate 5-kinase. Three genetic loci, proA, proB and proC control the biosynthesis of L-proline in E. coli.The pathway begins with a reaction that is catalyzed by γ-glutamyl kinase, which is encoded by proB. Next, NADPH-dependent reduction of γ-glutamyl phosphate to glutamate-5-semialdehyde, occurs through catalyzation by glutamate-5-semialdehyde dehydrogenase, encoded by proA. Following this, both enzymes join together in a multimeric bi-functional enzyme complex called γ-glutamyl kinase-GP-reductase multienzyme complex. This formation is thought to protect the highly labile glutamyl phosphate from the antagonistic nucleophilic and aqueous environment found in the cell. Finally, NADPH-dependent pyrroline-5-carboxylate reductase encoded by proC catalyzes the reduction of pyrroline 5-carboxylate into L-proline. Proline is metabolized in E. coli by returning to the form of L-glutamate, which is then degraded to α-ketoglutarate,which serves as an intermediary of the TCA cycle. Interestingly enough, L-glutamate, the obligate intermediate of the proline degradation pathway, is not able to serve as an outright source of carbon and energy for E. coli, because the rate at which glutamate transport supplies exogenous glutamate is not adequate. The process by which proline is turned into L-glutamate starts with L-proline interacting with ubiquinone through a bifunctional protein putA resulting in an ubiquinol, a hydrogen ion and a 1-pyrroline-5-carboxylic acid. The latter compound is then hydrated spontaneously resulting in a L-glutamic gamma-semialdehyde. This compound is then processed by interacting with water through an NAD driven bifunctional protein putA resulting in a hydrogen ion, NADH and L-glutamic acid.

References
PMID 6089111, PMID 9278503, PMID 16738553, PMID 6296787, PMID 7966312, PMID 8905232

Pathway: Proline Metabolism (SMP0387393)